EMBL GEMs Dethiosulfovibrio peptidovorans DSM 11002: Cofactor and Prosthetic Group Biosynthesis
Organism: Dethiosulfovibrio peptidovorans DSM 11002
88 reactions and 63 genes.
The model file names no subsystems; reactions are grouped by the subsystem or pathway that their identifiers have in BiGG, VMH, KEGG or MetaCyc, so a group may be only a fragment of its pathway.

reaction | equation | compartment | EC | gene rule | PMID
4HTHRK: 4-Hydroxy-L-threonine kinase | 4-Hydroxy-L-threonine + ATP => ADP + H+ + O-Phospho-4-hydroxy-L-threonine | cytosol | 2.7.1 | - | -
OHPBAT: O-Phospho-4-hydroxy-L-threonine:2-oxoglutarate aminotransferase | L-Glutamate + 2-Oxo-3-hydroxy-4-phosphobutanoate <=> 2-Oxoglutarate + O-Phospho-4-hydroxy-L-threonine | cytosol | 2.6.1.52 | WP_005659154.1 | -
ADCL: 4-aminobenzoate synthase | 4-amino-4-deoxychorismate => 4-Aminobenzoate + H+ + Pyruvate | cytosol | 4.1.3.38 | WP_005662061.1 | -
DXPS: 1-deoxy-D-xylulose 5-phosphate synthase | Glyceraldehyde 3-phosphate + H+ + Pyruvate => CO2 + 1-deoxy-D-xylulose 5-phosphate | cytosol | 2.2.1.7 | WP_005662044.1 | -
DXPRIi: 1-deoxy-D-xylulose reductoisomerase | 1-deoxy-D-xylulose 5-phosphate + H+ + NADPH => 2-C-methyl-D-erythritol 4-phosphate + NADP+ | cytosol | 1.1.1.267 | WP_005662078.1 | -
MEPCT: 2-C-methyl-D-erythritol 4-phosphate cytidylyltransferase | 2-C-methyl-D-erythritol 4-phosphate + CTP + H+ => 4-(cytidine 5'-diphospho)-2-C-methyl-D-erythritol + Diphosphate | cytosol | 2.7.7.60 | WP_040383453.1 | -
CDPMEK: 4-(cytidine 5'-diphospho)-2-C-methyl-D-erythritol kinase | 4-(cytidine 5'-diphospho)-2-C-methyl-D-erythritol + ATP => 2-phospho-4-(cytidine 5'-diphospho)-2-C-methyl-D-erythritol + ADP + H+ | cytosol | 2.7.1.148 | WP_005662380.1 | -
MECDPS: 2-C-methyl-D-erythritol 2,4-cyclodiphosphate synthase | 2-phospho-4-(cytidine 5'-diphospho)-2-C-methyl-D-erythritol => 2-C-methyl-D-erythritol 2,4-cyclodiphosphate + CMP | cytosol | 4.6.1.12 | WP_040383453.1 | -
MECDPDH2: 2C-methyl-D-erythritol 2,4 cyclodiphosphate dehydratase | 2-C-methyl-D-erythritol 2,4-cyclodiphosphate + NADH => 1-hydroxy-2-methyl-2-(E)-butenyl 4-diphosphate + H2O + NAD+ | cytosol | - | WP_005662076.1 | -
DMPPS: 1-hydroxy-2-methyl-2-(E)-butenyl 4-diphosphate reductase (dmpp) | H+ + 1-hydroxy-2-methyl-2-(E)-butenyl 4-diphosphate + NADH => Dimethylallyl diphosphate + H2O + NAD+ | cytosol | 1.17.1.2 | WP_005662188.1 or WP_005662190.1 | -
DMATT: Dimethylallyltranstransferase | Dimethylallyl diphosphate + Isopentenyl diphosphate => Geranyl diphosphate + Diphosphate | cytosol | 2.5.1.1 | WP_005662046.1 | -
GRTT: Geranyltranstransferase | Geranyl diphosphate + Isopentenyl diphosphate => Farnesyl diphosphate + Diphosphate | cytosol | 2.5.1.10 | WP_005662046.1 | -
OCTDPS: Octaprenyl pyrophosphate synthase | Farnesyl diphosphate + 5 Isopentenyl diphosphate => All-trans-Octaprenyl diphosphate + 5 Diphosphate | cytosol | 2.5.1.90 | - | -
DHNAOT4: 1,4-dihydroxy-2-naphthoate octaprenyltransferase | 1,4-Dihydroxy-2-naphthoate + H+ + All-trans-Octaprenyl diphosphate => 2-Demethylmenaquinol 8 + CO2 + Diphosphate | cytosol | 2.5.1.74 | - | -
UDCPDPS: Undecaprenyl diphosphate synthase | Farnesyl diphosphate + 8 Isopentenyl diphosphate => 8 Diphosphate + Undecaprenyl diphosphate | cytosol | 2.5.1, 2.5.1.31, 2.5.1. | WP_005662080.1 | -
IPDPS: 1-hydroxy-2-methyl-2-(E)-butenyl 4-diphosphate reductase (ipdp) | H+ + 1-hydroxy-2-methyl-2-(E)-butenyl 4-diphosphate + NADH => H2O + Isopentenyl diphosphate + NAD+ | cytosol | 1.17.1.2 | WP_005662188.1 or WP_005662190.1 | -
AMMQT8_2: S-adenosylmethione:2-demethylmenaquinone methyltransferase | 2-Demethylmenaquinone 8 + S-Adenosyl-L-methionine => S-Adenosyl-L-homocysteine + H+ + Menaquinone 8 | cytosol | - | WP_005660662.1 | -
ASP1DC: Aspartate 1-decarboxylase | L-Aspartate + H+ => Beta-Alanine + CO2 | cytosol | 4.1.1.15 | WP_005660296.1 | -
PANTS: Pantothenate synthase | Beta-Alanine + ATP + (R)-Pantoate => AMP + H+ + (R)-Pantothenate + Diphosphate | cytosol | 6.3.2.1 | WP_005660295.1 or WP_005662362.1 | -
PNTK: Pantothenate kinase | ATP + (R)-Pantothenate => D-4'-Phosphopantothenate + ADP + H+ | cytosol | 2.7.1.33 | WP_005658594.1 | -
PPNCL2: Phosphopantothenate-cysteine ligase | D-4'-Phosphopantothenate + CTP + L-Cysteine => N-((R)-4-Phosphopantothenoyl)-L-cysteine + CMP + H+ + Diphosphate | cytosol | 6.3.2.5 | WP_005662347.1 | -
PPCDC: Phosphopantothenoylcysteine decarboxylase | N-((R)-4-Phosphopantothenoyl)-L-cysteine + H+ => CO2 + Pantetheine 4'-phosphate | cytosol | 4.1.1.36 | WP_005662347.1 | -
PTPATi: Pantetheine-phosphate adenylyltransferase | ATP + H+ + Pantetheine 4'-phosphate => Dephospho-CoA + Diphosphate | cytosol | 2.7.7.3 | WP_005662335.1 | -
DPCOAK: Dephospho-CoA kinase | ATP + Dephospho-CoA => ADP + CoA + H+ | cytosol | 2.7.1.24 | WP_005662466.1 | -
BTS2: Biotin synthase (ala-L producing) | L-Cysteine + Dethiobiotin => L-Alanine + Biotin + 2 H+ | cytosol | - | WP_050771286.1 | -
BTS3r: Biotin synthase | Dethiobiotin + 2 Sulfur <=> Biotin + Hydrogen sulfide | cytosol | 2.8.1.6 | WP_005660462.1 or WP_050771286.1 | -
BTS4: Biotin synthase | S-Adenosyl-L-methionine + Dethiobiotin + Sulfur => Biotin + 5'-Deoxyadenosine + H+ + L-Methionine | cytosol | 2.8.1.6 | WP_050771286.1 | -
5DOAN: 5'-deoxyadenosine nuclosidase | 5'-Deoxyadenosine + H2O => 5'-deoxyribose + Adenine | cytosol | - | - | -
DB4PS: 3,4-Dihydroxy-2-butanone-4-phosphate synthase | D-Ribulose 5-phosphate => 3,4-dihydroxy-2-butanone 4-phosphate + Formate + H+ | cytosol | 4.1.99.12 | WP_005662165.1 or WP_040382638.1 | -
RBFSa: Riboflavin synthase | 4-(1-D-Ribitylamino)-5-aminouracil + 3,4-dihydroxy-2-butanone 4-phosphate => 6,7-Dimethyl-8-(1-D-ribityl)lumazine + 2 H2O + Phosphate | cytosol | 2.5.1.78 | WP_005662158.1 | -
RBFSb: Riboflavin synthase | 2 6,7-Dimethyl-8-(1-D-ribityl)lumazine => 4-(1-D-Ribitylamino)-5-aminouracil + Riboflavin | cytosol | 2.5.1.9 | WP_005662160.1 | -
RBFK: Riboflavin kinase | ATP + Riboflavin => ADP + FMN + H+ | cytosol | 2.7.1.26 | WP_005661423.1 or WP_005662121.1 | -
FMNAT: FMN adenylyltransferase | ATP + FMN + H+ => FAD + Diphosphate | cytosol | 2.7.7.2 | WP_005662121.1 | -
FMNRx: FMN reductase | FMN + H+ + NADH => Reduced FMN + NAD+ | cytosol | 1.5.1.42 | - | -
DHFS: Dihydrofolate synthase | ATP + Dihydropteroate + L-Glutamate => ADP + 7,8-Dihydrofolate + H+ + Phosphate | cytosol | 6.3.2.17 | WP_005662105.1 | -
DHFR: Dihydrofolate reductase | 7,8-Dihydrofolate + H+ + NADPH <=> NADP+ + 5,6,7,8-Tetrahydrofolate | cytosol | 1.5.1.3 | - | -
E4PD: Erythrose 4-phosphate dehydrogenase | D-Erythrose 4-phosphate + H2O + NAD+ <=> 4-Phospho-D-erythronate + 2 H+ + NADH | cytosol | 1.2.1.72 | WP_005662029.1 | -
PERD: Erythronate 4-phosphate (4per) dehydrogenase | 4-Phospho-D-erythronate + NAD+ <=> H+ + NADH + 2-Oxo-3-hydroxy-4-phosphobutanoate | cytosol | 1.1.1.290 | - | -
FADRx: FAD reductase | FAD + H+ + NADH => FADH2 + NAD+ | cytosol | 1.5.1.45 | WP_005661016.1 | -
GDPDPK: GDP diphosphokinase | ATP + GDP => AMP + H+ + Guanosine 3',5'-bis(diphosphate) | cytosol | 2.7.6.5 | WP_083797580.1 | -
PPGPPDP: Guanosine-3',5'-bis(diphosphate) 3'-diphosphatase | H2O + Guanosine 3',5'-bis(diphosphate) => GDP + Diphosphate | cytosol | 3.1.7.2 | WP_005661932.1 | -
GTHOr: Glutathione oxidoreductase | Oxidized glutathione + H+ + NADPH <=> 2 Reduced glutathione + NADP+ | cytosol | 1.8.1.7 | - | -
GTHRDHpp: Glutathione hydralase (periplasmic) | Reduced glutathione + H2O => Cys-Gly + L-Glutamate | periplasm | 3.4.19, 3.4.19.13 | WP_005659531.1 | -
GTPCI: GTP cyclohydrolase I | GTP + H2O => 2-Amino-4-hydroxy-6-(erythro-1,2,3-trihydroxypropyl)dihydropteridine triphosphate + Formate + H+ | cytosol | 3.5.4.16 | - | -
DNTPPA: Dihydroneopterin triphosphate pyrophosphatase | 2-Amino-4-hydroxy-6-(erythro-1,2,3-trihydroxypropyl)dihydropteridine triphosphate + H2O => Dihydroneopterin monophosphate + H+ + Diphosphate | cytosol | 3.6.1.67 | WP_005660356.1 or WP_005662517.1 | -
DNMPPA: Dihydroneopterin monophosphate dephosphorylase | Dihydroneopterin monophosphate + H2O => Dihydroneopterin + Phosphate | cytosol | 3.6.1.- | WP_005660356.1 or WP_005661470.1 or WP_005662517.1 | -
GTPCII2: GTP cyclohydrolase II (25drapp) | GTP + 3 H2O => 2,5-Diamino-6-(ribosylamino)-4-(3H)-pyrimidinone 5'-phosphate + Formate + 2 H+ + Diphosphate | cytosol | 3.5.4.25 | WP_040382638.1 | -
DHPPDA2: Diaminohydroxyphosphoribosylaminopryrimidine deaminase (25drapp) | 2,5-Diamino-6-(ribosylamino)-4-(3H)-pyrimidinone 5'-phosphate + H+ + H2O => 5-Amino-6-(5'-phosphoribosylamino)uracil + Ammonium | cytosol | 3.5.4.26 | WP_083797631.1 | -
APRAUR: 5-amino-6-(5-phosphoribosylamino)uracil reductase | 5-Amino-6-(5'-phosphoribosylamino)uracil + H+ + NADPH => 5-Amino-6-(5'-phosphoribitylamino)uracil + NADP+ | cytosol | 1.1.1.193 | WP_083797631.1 | -
PMDPHT: Pyrimidine phosphatase | 5-Amino-6-(5'-phosphoribitylamino)uracil + H2O => 4-(1-D-Ribitylamino)-5-aminouracil + Phosphate | cytosol | 3.1.3.- | - | -
GTPDPK: GTP diphosphokinase | ATP + GTP => AMP + Guanosine 3'-diphosphate 5'-triphosphate + H+ | cytosol | 2.7.6.5 | WP_083797580.1 | -
GDPTPDP: Guanosine 3'-diphosphate 5'-triphosphate 3'-diphosphatase | Guanosine 3'-diphosphate 5'-triphosphate + H2O => GTP + Diphosphate | cytosol | 3.1.7.2 | WP_005661932.1 | -
HETZK: Hydroxyethylthiazole kinase | 4-Methyl-5-(2-hydroxyethyl)-thiazole + ATP => 4-Methyl-5-(2-phosphoethyl)-thiazole + ADP + H+ | cytosol | 2.7.1.50 | WP_005661016.1 | -
TMPPP: Thiamine-phosphate diphosphorylase | 2-Methyl-4-amino-5-hydroxymethylpyrimidine diphosphate + 4-Methyl-5-(2-phosphoethyl)-thiazole + H+ => Diphosphate + Thiamin monophosphate | cytosol | 2.5.1.3 | WP_005661015.1 or WP_005661018.1 | -
TMPK: Thiamine-phosphate kinase | ATP + Thiamin monophosphate => ADP + Thiamine diphosphate | cytosol | 2.7.4.16 | WP_005658605.1 | -
THMDP: Acidphosphatase | 2 H2O + Thiamine diphosphate => H+ + 2 Phosphate + Thiamin | cytosol | 3.1.3.2 | - | -
HMPK1: Hydroxymethylpyrimidine kinase (ATP) | 4-Amino-5-hydroxymethyl-2-methylpyrimidine + ATP => 4-Amino-2-methyl-5-phosphomethylpyrimidine + ADP + H+ | cytosol | 2.7.1.49 | WP_005661015.1 | -
PMPK: Phosphomethylpyrimidine kinase | 4-Amino-2-methyl-5-phosphomethylpyrimidine + ATP => 2-Methyl-4-amino-5-hydroxymethylpyrimidine diphosphate + ADP | cytosol | 2.7.4.7 | WP_005661015.1 | -
2MAHMP: 2-Methyl-4-amino-5-hydroxymethylpyrimidine diphosphatase | 2-Methyl-4-amino-5-hydroxymethylpyrimidine diphosphate + H2O => 4-Amino-2-methyl-5-phosphomethylpyrimidine + H+ + Phosphate | cytosol | - | WP_005661802.1 | -
MOHMT: 3-methyl-2-oxobutanoate hydroxymethyltransferase | 3-Methyl-2-oxobutanoate + H2O + 5,10-Methylenetetrahydrofolate => 2-Dehydropantoate + 5,6,7,8-Tetrahydrofolate | cytosol | 2.1.2.11 | WP_005659877.1 or WP_005660131.1 | -
DPR: 2-dehydropantoate 2-reductase | 2-Dehydropantoate + H+ + NADPH => NADP+ + (R)-Pantoate | cytosol | 1.1.1.169 | WP_005659874.1 or WP_005660812.1 | -
NADDP: NAD diphosphatase | H2O + NAD+ => AMP + 2 H+ + NMN | cytosol | 3.6.1.9 | WP_005658590.1 or WP_083797556.1 | -
NADK: NAD kinase | ATP + NAD+ => ADP + H+ + NADP+ | cytosol | 2.7.1.23 | WP_005662041.1 | -
NADS1: NAD synthase (nh3) | ATP + Deamino-NAD+ + Ammonium => AMP + H+ + NAD+ + Diphosphate | cytosol | 6.3.1.5 | WP_005662074.1 | -
NNAM: Nicotinamidase | H2O + Nicotinamide => Nicotinate + Ammonium | cytosol | 3.5.1.19 | WP_005658547.1 | -
NPHS: Naphthoate synthase | O-Succinylbenzoyl-CoA => CoA + 1,4-Dihydroxy-2-naphthoate | cytosol | 4.1.3.36 | - | -
OCTNLL: Octanoate non-lipoylated apo domain ligase | ATP + H+ + Octanoate (n-C8:0) => AMP + Octanoate (protein bound) + Diphosphate | cytosol | - | WP_005659357.1 | -
LIPOS: Lipoate synthase | [4Fe-4S] iron-sulfur cluster + 2 S-Adenosyl-L-methionine + H+ + NAD+ + Octanoate (protein bound) => [2Fe-2S] iron-sulfur cluster + 2 5'-Deoxyadenosine + 2 Fe2+ + Lipoate (protein bound) + 2 L-Methionine + NADH | cytosol | - | - | -
BTS5: Biotin synthase | [2Fe-2S] iron-sulfur cluster + S-Adenosyl-L-methionine + Dethiobiotin => [2Fe-1S] desulfurated iron-sulfur cluster + Biotin + 5'-Deoxyadenosine + H+ + L-Methionine | cytosol | - | WP_050771286.1 | -
I2FE2SR: ISC [2Fe-2S] regeneration | [2Fe-1S] desulfurated iron-sulfur cluster + IscS with bound sulfur + IscU scaffold protein => 4 H+ + IscS sulfur acceptor protein + IscU with bound [2Fe-2S] cluster | cytosol | - | WP_005661575.1 and WP_005661576.1 | -
ICYSDS: ISC Cysteine desulfuration | L-Cysteine + IscS sulfur acceptor protein => L-Alanine + IscS with bound sulfur | cytosol | - | WP_005661575.1 | -
I2FE2SS2: ISC [2Fe-2S] Synthesis II | FADH2 + 2 Fe2+ + 2 IscS with bound sulfur + IscU with bound [2Fe-2S] cluster => FAD + 6 H+ + 2 IscS sulfur acceptor protein + IscU with two bound [2Fe-2S] clusters | cytosol | - | WP_005661575.1 and WP_005661576.1 | -
I4FE4SR: ISC [4Fe-4S] Reduction | FADH2 + 2 H+ + IscU with two bound [2Fe-2S] clusters => FAD + IscU with bound [4Fe-4S] cluster | cytosol | - | WP_005661576.1 or (WP_005661575.1 and WP_005661576.1) | -
I4FE4ST: ISC [4Fe-4S] Transfer | 4 H+ + IscU with bound [4Fe-4S] cluster => [4Fe-4S] iron-sulfur cluster + IscU scaffold protein | cytosol | - | WP_005661575.1 and WP_005661576.1 | -
I2FE2ST: ISC [2Fe-2S] Transfer | 4 H+ + IscU with bound [2Fe-2S] cluster => [2Fe-2S] iron-sulfur cluster + IscU scaffold protein | cytosol | - | WP_005661575.1 and WP_005661576.1 | -
FCLT: Ferrochelatase | Fe2+ + Protoporphyrin => 2 H+ + Protoheme | cytosol | 4.99.1.1 | - | -
CPPPGO: Coproporphyrinogen oxidase (O2 required) | Coproporphyrinogen III + 2 H+ + O2 => 2 CO2 + 2 H2O + Protoporphyrinogen IX | cytosol | 1.3.3.3 | WP_083797609.1 | -
PPPGO: Protoporphyrinogen oxidase (aerobic) | 1.5 O2 + Protoporphyrinogen IX => 3 H2O + Protoporphyrin | cytosol | 1.3.3.4 | WP_005661888.1 | -
G1SAT: Glutamate-1-semialdehyde aminotransferase | L-Glutamate 1-semialdehyde <=> 5-Amino-4-oxopentanoate | cytosol | 5.4.3.8 | WP_005661332.1 | -
PPBNGS: Porphobilinogen synthase | 2 5-Amino-4-oxopentanoate => H+ + 2 H2O + Porphobilinogen | cytosol | 4.2.1.24 | WP_005661329.1 | -
HMBS: Hydroxymethylbilane synthase | H2O + 4 Porphobilinogen => Hydroxymethylbilane + 4 Ammonium | cytosol | 4.3.1.8 | WP_083797566.1 | -
UPP3S: Uroporphyrinogen-III synthase | Hydroxymethylbilane => H2O + Uroporphyrinogen III | cytosol | 4.2.1.75 | WP_005661334.1 | -
UPPDC1: Uroporphyrinogen decarboxylase (uroporphyrinogen III) | 4 H+ + Uroporphyrinogen III => 4 CO2 + Coproporphyrinogen III | cytosol | 4.1.1.37 | - | -
GLUTRR: Glutamyl-tRNA reductase | L-Glutamyl-tRNA(Glu) + H+ + NADPH => L-Glutamate 1-semialdehyde + NADP+ + TRNA (Glu) | cytosol | 1.2.1.70 | WP_005661338.1 | -
GLUTRS: Glutamyl-tRNA synthetase | ATP + L-Glutamate + TRNA (Glu) => AMP + L-Glutamyl-tRNA(Glu) + Diphosphate | cytosol | 6.1.1.24 | WP_005662520.1 | -
PDX5POi: Pyridoxine 5'-phosphate oxidase | O2 + Pyridoxine 5'-phosphate => Hydrogen peroxide + Pyridoxal 5'-phosphate | cytosol | 1.4.3.5 | WP_005661969.1 | -
PDXPP: Pyridoxine 5-phosphate phosphatase | H2O + Pyridoxine 5'-phosphate => Phosphate + Pyridoxine | cytosol | 3.1.3.74 | WP_005660265.1 | -
PYDXNK: Pyridoxine kinase | ATP + Pyridoxine => ADP + H+ + Pyridoxine 5'-phosphate | cytosol | 2.7.1.35 | - | -